Organism: Salipiger thiooxidans. Proteins placed by automatic annotation (unreviewed entries).

Member: 3-deoxy-8-phosphooctulonate synthase (EC 2.5.1.55). Genes: kdsA (SAMN04488105_1428, A0A1G7MU46)
  D-arabinose 5-phosphate + phosphoenolpyruvate + H2O = 3-deoxy-alpha-D-manno-2-octulosonate-8-phosphate + phosphate [RHEA:14053]

Pathway: lipopolysaccharide biosynthesis (bacterial outer membrane biogenesis) in Salipiger thiooxidans.
